A KEGG organism pathway
Organism: Mesorhizobium jarvisii (Prokaryotes > Bacteria > Alphaproteobacteria > Mesorhizobium)
Projected from a reference pathway through KEGG orthologs, so not all of it need apply to this organism.

Reaction sequence 1 (genes listed for only part of it)
Step 1: Acetyl-CoA + Oxaloacetate <=> Citrate. Citrate + CoA <=> Acetyl-CoA + H2O + Oxaloacetate (R00351, EC 2.3.3.1). Catalysed by citrate synthase: EB229_06810, EB229_06815, gltA (EB229_22500).
Step 2: Citrate <=> cis-Aconitate. Citrate <=> cis-Aconitate + H2O (R01325, EC 4.2.1.3). Catalysed by aconitate hydratase A / 2-methylisocitrate dehydratase: acnA (EB229_05085).
Step 3: cis-Aconitate <=> Isocitrate. Isocitrate <=> cis-Aconitate + H2O (R01900, EC 4.2.1.3). Catalysed by aconitate hydratase A / 2-methylisocitrate dehydratase: acnA.
Step 4: Isocitrate => Glyoxylate. Isocitrate <=> Succinate + Glyoxylate (R00479, EC 4.1.3.1). Catalysed by isocitrate/methylisocitrate lyase: aceA (EB229_13030).
Step 5: Acetyl-CoA + Glyoxylate => (S)-Malate. (S)-Malate + CoA <=> Acetyl-CoA + H2O + Glyoxylate (R00472, EC 2.3.3.9). Catalysed by malate synthase: EB229_03705. Alternatively: L-Malyl-CoA <=> Acetyl-CoA + Glyoxylate (R00473, EC 4.1.3.24). Catalysed by malyl-CoA/(S)-citramalyl-CoA lyase: EB229_19625. Then: L-Malyl-CoA + H2O <=> (S)-Malate + CoA (R10612). No gene is listed for this reaction.
Step 6: (S)-Malate <=> Oxaloacetate. (S)-Malate + NAD+ <=> Oxaloacetate + NADH + H+ (R00342, EC 1.1.1.37). Catalysed by malate dehydrogenase: mdh (EB229_05185).

Reaction sequence 2
Step 1: Propanoyl-CoA => (S)-Methylmalonyl-CoA. ATP + Propanoyl-CoA + HCO3- <=> ADP + Orthophosphate + (S)-Methylmalonyl-CoA (R01859, EC 6.4.1.3). Catalysed by propionyl-CoA carboxylase alpha subunit: EB229_21280; propionyl-CoA carboxylase beta subunit: EB229_23480.
Step 2: (S)-Methylmalonyl-CoA => (R)-Methylmalonyl-CoA. (R)-Methylmalonyl-CoA <=> (S)-Methylmalonyl-CoA (R02765, EC 5.1.99.1). Catalysed by methylmalonyl-CoA/ethylmalonyl-CoA epimerase: mce (EB229_19540).
Step 3: (R)-Methylmalonyl-CoA <=> Succinyl-CoA (R00833, EC 5.4.99.2). Catalysed by methylmalonyl-CoA mutase: EB229_28185, EB229_28190.

Reaction sequence 3 (genes listed for only part of it)
Step 1: D-Ribulose 1,5-bisphosphate => 2-Phosphoglycolate + 3-Phospho-D-glycerate. Reaction R03140. No gene is listed for this step.
Step 2: 2-Phosphoglycolate => Glycolate. 2-Phosphoglycolate + H2O <=> Glycolate + Orthophosphate (R01334, EC 3.1.3.18). Catalysed by phosphoglycolate phosphatase: EB229_00605, EB229_22930.
Step 3: Glycolate + Oxygen <=> Glyoxylate + Hydrogen peroxide (R00475, EC 1.1.3.15). Catalysed by glycolate dehydrogenase FAD-linked subunit: EB229_14495; glycolate dehydrogenase FAD-binding subunit: EB229_14505; glycolate dehydrogenase iron-sulfur subunit: EB229_14510.
Step 4: Hydrogen peroxide => Oxygen. 2 Hydrogen peroxide <=> Oxygen + 2 H2O (R00009, EC 1.11.1.6). Catalysed by catalase: EB229_16630.
Step 5: From the product of step 3: Glyoxylate + L-Glutamate => 2-Oxoglutarate + Glycine. Glycine + 2-Oxoglutarate <=> Glyoxylate + L-Glutamate (R00372, EC 2.6.1.44). Catalysed by alanine-glyoxylate transaminase / serine-glyoxylate transaminase / serine-pyruvate transaminase: EB229_19630.
Alternative to step 5: Glyoxylate => Glycine. L-Alanine + Glyoxylate <=> Pyruvate + Glycine (R00369, EC 2.6.1.44). Catalysed by alanine-glyoxylate transaminase / serine-glyoxylate transaminase / serine-pyruvate transaminase: EB229_19630.
Step 6: Glycine => L-Serine. 5,10-Methylenetetrahydrofolate + Glycine + H2O <=> Tetrahydrofolate + L-Serine (R00945, EC 2.1.2.1). Catalysed by glycine hydroxymethyltransferase: EB229_25655, EB229_32345.
Step 7: L-Serine + Glyoxylate <=> Hydroxypyruvate + Glycine (R00588, EC 2.6.1.45). Catalysed by alanine-glyoxylate transaminase / serine-glyoxylate transaminase / serine-pyruvate transaminase: EB229_19630.
Step 8: Hydroxypyruvate => D-Glycerate. D-Glycerate + NAD+ <=> Hydroxypyruvate + NADH + H+ (R01388, EC 1.1.1.26, 1.1.1.81). Catalysed by glyoxylate reductase: EB229_00030; glyoxylate/hydroxypyruvate reductase: EB229_00355, EB229_13435. Alternatively: D-Glycerate + NADP+ <=> Hydroxypyruvate + NADPH + H+ (R01392, EC 1.1.1.79, 1.1.1.81). Catalysed by glyoxylate/hydroxypyruvate reductase: EB229_00355, EB229_13435.
Step 9: D-Glycerate => 3-Phospho-D-glycerate. Reaction R01514. No gene is listed for this step.
Step 10: From the product of step 7: Glycine => Ammonia. Glycine + Tetrahydrofolate + NAD+ <=> 5,10-Methylenetetrahydrofolate + Ammonia + CO2 + NADH + H+ (R01221, EC 1.4.1.27). Catalysed by glycine cleavage system P protein (glycine dehydrogenase): gcvP (EB229_21225); dihydrolipoyl dehydrogenase: lpdA (EB229_04570), EB229_05230, lpdA (EB229_23300); glycine cleavage system T protein (aminomethyltransferase): EB229_03445, gcvT (EB229_21235); glycine cleavage system H protein: gcvH (EB229_21230).

Reaction sequence 4 (genes listed for only part of it)
Step 1: Acetyl-CoA => Acetoacetyl-CoA. 2 Acetyl-CoA <=> CoA + Acetoacetyl-CoA (R00238, EC 2.3.1.9). Catalysed by acetyl-CoA C-acetyltransferase: EB229_06790, EB229_28210, EB229_31165, EB229_34240.
Step 2: Acetoacetyl-CoA => (R)-3-Hydroxybutanoyl-CoA. (R)-3-Hydroxybutanoyl-CoA + NADP+ <=> Acetoacetyl-CoA + NADPH + H+ (R01977, EC 1.1.1.36). Catalysed by acetoacetyl-CoA reductase: phbB (EB229_06785).
Step 3: (R)-3-Hydroxybutanoyl-CoA => Crotonoyl-CoA. Reaction R03027. No gene is listed for this step.
Step 4: Crotonoyl-CoA => (2S)-Ethylmalonyl-CoA. Reaction R09291. No gene is listed for this step.
Step 5: (2S)-Ethylmalonyl-CoA <=> (2R)-Ethylmalonyl-CoA (R09979, EC 5.1.99.1). Catalysed by methylmalonyl-CoA/ethylmalonyl-CoA epimerase: mce.
Step 6: (2R)-Ethylmalonyl-CoA => (2S)-Methylsuccinyl-CoA. Reaction R09292. No gene is listed for this step.
Step 7: (2S)-Methylsuccinyl-CoA => 2-Methylfumaryl-CoA. Reaction R09293. No gene is listed for this step.
Step 8: 2-Methylfumaryl-CoA => L-erythro-3-Methylmalyl-CoA. Reaction R05076. No gene is listed for this step.
Step 9: L-erythro-3-Methylmalyl-CoA => Propanoyl-CoA + Glyoxylate. Propanoyl-CoA + Glyoxylate <=> L-erythro-3-Methylmalyl-CoA (R00934, EC 4.1.3.24). Catalysed by malyl-CoA/(S)-citramalyl-CoA lyase: EB229_19625.
Step 10: Glyoxylate <=> L-Malyl-CoA. Reaction R00473 (EB229_19625), as in step 5 of reaction sequence 1.
Step 11: L-Malyl-CoA => (S)-Malate. Reaction R10612. No gene is listed for this step.
Step 12: From the product of step 9: Propanoyl-CoA => (S)-Methylmalonyl-CoA. Reaction R01859 (EB229_21280, EB229_23480), as in step 1 of reaction sequence 2.
Step 13: (S)-Methylmalonyl-CoA => (R)-Methylmalonyl-CoA. Reaction R02765 (mce), as in step 2 of reaction sequence 2.
Step 14: (R)-Methylmalonyl-CoA => Succinyl-CoA. Reaction R00833 (EB229_28185, EB229_28190), as in step 3 of reaction sequence 2.

Further reactions
L-threo-3-Methylaspartate => Mesaconate. L-threo-3-Methylaspartate <=> Mesaconate + Ammonia (R03696, EC 4.3.1.2). Catalysed by methylaspartate ammonia-lyase: EB229_32430.
Glyoxylate => 2-Hydroxy-3-oxopropanoate. 2 Glyoxylate <=> 2-Hydroxy-3-oxopropanoate + CO2 (R00013, EC 4.1.1.47). Catalysed by tartronate-semialdehyde synthase: gcl (EB229_23845).
Formate <=> CO2. Formate + NAD+ <=> H+ + CO2 + NADH (R00519, EC 1.17.1.9). Catalysed by formate dehydrogenase major subunit: EB229_00685; formate dehydrogenase iron-sulfur subunit: EB229_00680; formate dehydrogenase subunit delta: EB229_00700; formate dehydrogenase subunit gamma: EB229_00675.
(S)-Malate => L-Malyl-CoA. ATP + (S)-Malate + CoA <=> ADP + Orthophosphate + L-Malyl-CoA (R01256, EC 6.2.1.9). Catalysed by malate-CoA ligase subunit alpha: sucD (EB229_19615); malate-CoA ligase subunit beta: EB229_19620.
Glycolaldehyde <=> Glycolate. Glycolaldehyde + NAD+ + H2O <=> Glycolate + NADH + H+ (R01333, EC 1.2.1.21). Catalysed by lactaldehyde dehydrogenase / glycolaldehyde dehydrogenase: EB229_31045.
Glycolate <=> Glyoxylate. Glycolate + NADP+ <=> Glyoxylate + NADPH + H+ (R00465, EC 1.1.1.79). Catalysed by glyoxylate/hydroxypyruvate reductase: EB229_00355, EB229_13435.
Glycolate => Glyoxylate. Glycolate + Acceptor <=> Glyoxylate + Reduced acceptor (R00476, EC 1.1.99.14). Catalysed by glycolate dehydrogenase FAD-linked subunit: EB229_14495; glycolate dehydrogenase FAD-binding subunit: EB229_14505; glycolate dehydrogenase iron-sulfur subunit: EB229_14510.
Glycolate <=> Glyoxylate. Glycolate + NAD+ <=> Glyoxylate + NADH + H+ (R00717, EC 1.1.1.26). Catalysed by glyoxylate reductase: EB229_00030.
L-Glutamate => L-Glutamine. ATP + L-Glutamate + Ammonia <=> ADP + Orthophosphate + L-Glutamine (R00253, EC 6.3.1.2). Catalysed by glutamine synthetase: EB229_01775, EB229_05655, EB229_09720, EB229_13010, glnA (EB229_23500), EB229_23515, glnT (EB229_29695), EB229_29955.
Hydroxypyruvate <=> 2-Hydroxy-3-oxopropanoate (R01394, EC 5.3.1.22). Catalysed by hydroxypyruvate isomerase: hyi (EB229_23840), EB229_28145.
D-Glycerate <=> 2-Hydroxy-3-oxopropanoate. D-Glycerate + NAD+ <=> 2-Hydroxy-3-oxopropanoate + NADH + H+ (R01745, EC 1.1.1.60). Catalysed by 2-hydroxy-3-oxopropionate reductase: EB229_23835.
D-Glycerate <=> 2-Hydroxy-3-oxopropanoate. D-Glycerate + NADP+ <=> 2-Hydroxy-3-oxopropanoate + NADPH + H+ (R01747, EC 1.1.1.60). Catalysed by 2-hydroxy-3-oxopropionate reductase: EB229_23835.
D-Glycerate => 2-Phospho-D-glycerate. D-Glycerate + ATP <=> 2-Phospho-D-glycerate + ADP (R08572, EC 2.7.1.165). Catalysed by glycerate 2-kinase: EB229_01790.
Acetate => Acetyl-CoA. ATP + Acetate + CoA <=> AMP + Diphosphate + Acetyl-CoA (R00235, EC 6.2.1.1). Catalysed by acetyl-CoA synthetase: acs (EB229_06000), EB229_16985.
4-Hydroxy-2-oxoglutarate <=> Pyruvate + Glyoxylate (R00470, EC 4.1.3.42). Catalysed by 2-dehydro-3-deoxyphosphogluconate aldolase / (4S)-4-hydroxy-2-oxoglutarate aldolase: EB229_10020.
N-Formylderivatives => Formate. N-Formyl-L-glutamate + H2O <=> Formate + L-Glutamate (R00525, EC 3.5.1.68). Catalysed by N-formylglutamate deformylase: hutG (EB229_26005).
meso-Tartaric acid <=> 2-Hydroxy-3-oxosuccinate. meso-Tartaric acid + NAD+ <=> 2-Hydroxy-3-oxosuccinate + NADH + H+ (R02545, EC 1.1.1.93). Catalysed by tartrate dehydrogenase/decarboxylase / D-malate dehydrogenase: EB229_13420.
(R,R)-Tartaric acid <=> 2-Hydroxy-3-oxosuccinate. (R,R)-Tartaric acid + NAD+ <=> 2-Hydroxy-3-oxosuccinate + NADH + H+ (R06180, EC 1.1.1.93). Catalysed by tartrate dehydrogenase/decarboxylase / D-malate dehydrogenase: EB229_13420.

This pathway is Glyoxylate and dicarboxylate metabolism - Mesorhizobium jarvisii.
KEGG pathway mjr00630
Class: Metabolism > Carbohydrate metabolism

Modules complete in this genome
Glyoxylate cycle (M00012)
Propanoyl-CoA metabolism, propanoyl-CoA => succinyl-CoA (M00741)
Glycine cleavage system (M00621)
